Organism: Rhodohalobacter barkolensis. Proteins placed by automatic annotation (unreviewed entries).

Sub-pathway: N(2)-acetyl-L-ornithine from L-glutamate
Step 4 of 4: acetylornithine transaminase (EC 2.6.1.11). Genes: argD (CWD77_02105, A0A2N0VJA5)
  N(2)-acetyl-L-ornithine + 2-oxoglutarate = N-acetyl-L-glutamate 5-semialdehyde + L-glutamate [RHEA:18049]

Sub-pathway: carbamoyl phosphate from bicarbonate
Step 1 of 1: carbamoyl-phosphate synthase (glutamine-hydrolyzing) (EC 6.3.5.5). Genes: carA (CWD77_08050, A0A2N0VH60)
  hydrogencarbonate + L-glutamine + 2 ATP + H2O = carbamoyl phosphate + L-glutamate + 2 ADP + phosphate + 2 H(+) [RHEA:18633]
  L-glutamine + H2O = L-glutamate + NH4(+) [RHEA:15889]

Pathway: L-arginine biosynthesis (amino-acid biosynthesis) in Rhodohalobacter barkolensis.
